# A0A8I6A692
Organism: Rattus norvegicus (translated from human by orthology)
Identifier: A0A8I6A692

Regulation collected from pathway and interaction resources:
A0A0G2JSI8 regulates transcription of A0A8I6A692 [HTRIdb; PMID 20610535]